A KEGG organism pathway
Organism: Kaistella flava (ex Peng et al. 2021) (Prokaryotes > Bacteria > Bacteroidota > Kaistella)
Projected from a reference pathway through KEGG orthologs, so not all of it need apply to this organism.
Only part of this genome's gene assignments is listed here.

## Genes
  Q73A0000_10115: 50S ribosomal protein L1 [K02863]
  rplK (Q73A0000_10120): large subunit ribosomal protein L11 [K02867]
  rplN (Q73A0000_14315): large subunit ribosomal protein L14 [K02874]
  rplP (Q73A0000_14300): large subunit ribosomal protein L16 [K02878]
  Q73A0000_14345: 50S ribosomal protein L18 [K02881]
  rplT (Q73A0000_06180): large subunit ribosomal protein L20 [K02887]
  rplU (Q73A0000_11885): large subunit ribosomal protein L21 [K02888]
  rpmD (Q73A0000_14355): large subunit ribosomal protein L30 [K02907]
  rpmF (Q73A0000_15010): large subunit ribosomal protein L32 [K02911]
  rpmG (Q73A0000_14920): large subunit ribosomal protein L33 [K02913]
  rpmI (Q73A0000_06175): large subunit ribosomal protein L35 [K02916]
  rplD (Q73A0000_14270): large subunit ribosomal protein L4 [K02926]
  rplE (Q73A0000_14325): large subunit ribosomal protein L5 [K02931]
  rpsK (Q73A0000_14385): small subunit ribosomal protein S11 [K02948]
  Q73A0000_14195: 30S ribosomal protein S12 [K02950]
  rpsM (Q73A0000_14380): small subunit ribosomal protein S13 [K02952]
  rpsN (Q73A0000_14330): small subunit ribosomal protein S14 [K02954]
  rpsO (Q73A0000_08190): small subunit ribosomal protein S15 [K02956]
  Q73A0000_09185: 30S ribosomal protein S16 [K02959]
  rpsQ (Q73A0000_14310): small subunit ribosomal protein S17 [K02961]
  rpsR (Q73A0000_02210): small subunit ribosomal protein S18 [K02963]
  rpsS (Q73A0000_14285): small subunit ribosomal protein S19 [K02965]
  rpsB (Q73A0000_14570): small subunit ribosomal protein S2 [K02967]
  rpsC (Q73A0000_14295): small subunit ribosomal protein S3 [K02982]
  rpsD (Q73A0000_14390): small subunit ribosomal protein S4 [K02986]
  rpsG (Q73A0000_14200): small subunit ribosomal protein S7 [K02992]
  rpsH (Q73A0000_14335): small subunit ribosomal protein S8 [K02994]
  rpsI (Q73A0000_14575): small subunit ribosomal protein S9 [K02996]

This pathway is Ribosome - Kaistella flava (ex Peng et al. 2021).
KEGG pathway kfa03010
Class: Genetic Information Processing > Translation
